A KEGG organism pathway
Organism: Companilactobacillus heilongjiangensis (Prokaryotes > Bacteria > Bacilli > Companilactobacillus)
Genes are placed on KEGG's reference pathway by orthology. The organism may not use every step.

Genes:
JP39_05805: endonuclease III [K10773; EC 3.2.2.-, 4.2.99.18]
JP39_03090: uracil-DNA glycosylase [K03648; EC 3.2.2.27]
JP39_07640: DNA-3-methyladenine glycosidase [K03652; EC 3.2.2.21]
JP39_07320: formamidopyrimidine-DNA glycosylase [K10563; EC 3.2.2.23, 4.2.99.18]
JP39_10065: 3-methyladenine DNA glycosylase [K01246; EC 3.2.2.20]
JP39_03115: exodeoxyribonuclease III [K01142; EC 3.1.11.2]
JP39_05995: endonuclease IV [K01151; EC 3.1.21.2]
JP39_07325: DNA polymerase I [K02335; EC 2.7.7.7]
JP39_06515: single-stranded DNA-binding protein [K07462; EC 3.1.-.-]
ligA (JP39_08960): aromatic ring-opening dioxygenase LigA [K01972; EC 6.5.1.2]

The pathway described above: Base excision repair - Companilactobacillus heilongjiangensis
KEGG pathway lhi03410
Class: Genetic Information Processing > Replication and repair
